A KEGG organism pathway
Organism: Mesoplasma coleopterae (Prokaryotes > Bacteria > Mycoplasmatota > Mesoplasma)
The steps and any description are KEGG's general ones. This genome's genes are matched to them by orthology.
Only part of this genome's gene assignments is listed here.

## Genes
  nfo (MCOLE_v1c03470): deoxyribonuclease IV [K01151; EC 3.1.21.2]
  ligA (MCOLE_v1c01730): DNA ligase (NAD+) [K01972; EC 6.5.1.2]
  polA (MCOLE_v1c06080): DNA polymerase I [K02335; EC 2.7.7.7]
  ung (MCOLE_v1c02640): uracil-DNA glycosylase [K03648; EC 3.2.2.27]
  mutM (MCOLE_v1c06070): formamidopyrimidine-DNA glycosylase [K10563; EC 3.2.2.23, 4.2.99.18]

The pathway described above: Base excision repair - Mesoplasma coleopterae
KEGG pathway mcol03410
Class: Genetic Information Processing > Replication and repair

Base excision repair (BER) is the predominant DNA damage repair pathway for the processing of small base lesions, derived from oxidation and alkylation damages. BER is normally defined as DNA repair initiated by lesion-specific DNA glycosylases and completed by either of the two sub-pathways: short-patch BER where only one nucleotide is replaced and long-patch BER where 2-13 nucleotides are replaced. Each sub-pathway of BER relies on the formation of protein complexes that assemble at the site of the DNA lesion and facilitate repair in a coordinated fashion. This process of complex formation appears to provide an increase in specificity and efficiency to the BER pathway, thereby facilitating the maintenance of genome integrity by preventing the accumulation of highly toxic repair intermediates.
